Thiamine metabolism in unclassified Erysipelotrichaceae (metagenomic species pangenome msp_0837)
Subsystem of Gut microbiome atlas model msp_0837, a genome-scale metabolic model of unclassified Erysipelotrichaceae (metagenomic species pangenome msp_0837). It holds 9 reactions.
The model file names no subsystems; reactions are grouped by the subsystem or pathway that their identifiers have in BiGG, VMH, KEGG or MetaCyc, so a group may be only a fragment of its pathway.

- ATP + 4-Methyl-5--2-hydroxyethyl-thiazole → ADP + 4-Methyl-5--2-phosphoethyl-thiazole in the cytosol. ATP:4-methyl-5-(2-hydroxyethyl)-thiazole 2-phosphotransferase (EC 2.7.1.50), no gene assigned.
- H+ + 4-Methyl-5--2-phosphoethyl-thiazole + 4-Amino-2-methyl-5-diphosphomethylpyrimidine ⇌ PPi + Thiamine phosphate in the cytosol. 2-Methyl-4-amino-5-hydroxymethylpyrimidine-diphosphate:4-methyl-5- (EC 2.5.1.3), no gene assigned.
- H2O + Thiamine phosphate → Phosphate + H+ + Thiamin in the cytosol. thiamin phosphatase, extracellular (EC 3.1.3.-, 3.1.3.2), no gene assigned.
- ATP + Thiamin → AMP + TPP in the cytosol. ATP:thiamin pyrophosphotransferase (EC 2.7.6.2), no gene assigned.
- H2O + TPP → Phosphate + H+ + Thiamine phosphate in the cytosol. Thiamin diphosphate phosphohydrolase (EC 3.6.1.15), no gene assigned.
- ATP + TPP ⇌ ADP + Thiamin triphosphate in the cytosol. ATP:thiamin pyrophosphotransferase (EC 2.7.4.15, 2.7.6.2), no gene assigned.
- ATP + 4-Amino-5-phosphomethyl-2-methylpyrimidine ⇌ ADP + 4-Amino-2-methyl-5-diphosphomethylpyrimidine in the cytosol. ATP:4-amino-2-methyl-5-phosphomethylpyrimidine phosphotransferase (EC 2.7.4.7), no gene assigned.
- Pyruvate + H+ + Glyceraldehyde3-phosphate → CO2 + 1-deoxy-D-xylulose5-phosphate in the cytosol. 1-Deoxy-D-xylulose-5-phosphate pyruvate-lyase (carboxylating) (EC 2.2.1.7), no gene assigned.
- L-Cysteine + C15811 ⇌ L-Alanine + C15812 in the cytosol. L-cysteine:[ThiI] sulfurtransferase (EC 2.8.1.7), no gene assigned.